Glutathione biosynthesis in Apostichopus japonicus

Class: Sulfur metabolism. Proteins placed by automatic annotation (unreviewed entries).

Sub-pathway: glutathione from L-cysteine and L-glutamate
Step 1 of 2: glutamate--cysteine ligase (EC 6.3.2.2). Genes: BSL78_30112 (A0A2G8JBF8), BSL78_12359 (A0A2G8KRY6)
  L-cysteine + L-glutamate + ATP = gamma-L-glutamyl-L-cysteine + ADP + phosphate + H(+) [RHEA:13285]
Step 2 of 2: glutathione synthase (EC 6.3.2.3). Genes: BSL78_19738 (A0A2G8K5W2)
  gamma-L-glutamyl-L-cysteine + glycine + ATP = glutathione + ADP + phosphate + H(+) [RHEA:13557]

Not placed at a step:
Other members. Genes: BSL78_14280 (A0A2G8KLE7), BSL78_09710 (A0A2G8KZG6)
